Polypeptide chain elongation in Vibrio ruber DSM 16370

Class: Protein biosynthesis. Proteins placed by automatic annotation (unreviewed entries).

Other members. Genes: efp (VR7878_02324, A0A1R4LM57)
